A KEGG organism pathway
Organism: Teredinibacter turnerae (Prokaryotes > Bacteria > other Gammaproteobacteria > Teredinibacter)
The steps and any description are KEGG's general ones. This genome's genes are matched to them by orthology.

[Reaction sequence 1]
(1) Pimeloyl-[acyl-carrier protein] => 8-Amino-7-oxononanoate. Pimeloyl-[acyl-carrier protein] + L-Alanine <=> 8-Amino-7-oxononanoate + Acyl-carrier protein + CO2 (R10124, EC 2.3.1.47). Catalysed by 8-amino-7-oxononanoate synthase: bioF (TERTU_0491).
(2) New starting compound: Pimeloyl-CoA => 8-Amino-7-oxononanoate. Pimeloyl-CoA + L-Alanine <=> 8-Amino-7-oxononanoate + CoA + CO2 (R03210, EC 2.3.1.47). Catalysed by 8-amino-7-oxononanoate synthase: bioF.
(3) 8-Amino-7-oxononanoate => 7,8-Diaminononanoate. S-Adenosyl-L-methionine + 8-Amino-7-oxononanoate <=> S-Adenosyl-4-methylthio-2-oxobutanoate + 7,8-Diaminononanoate (R03231, EC 2.6.1.62). Catalysed by adenosylmethionine---8-amino-7-oxononanoate aminotransferase: bioA (TERTU_1207).
(4) 7,8-Diaminononanoate => Dethiobiotin. ATP + 7,8-Diaminononanoate + CO2 <=> ADP + Orthophosphate + Dethiobiotin (R03182, EC 6.3.3.3). Catalysed by dethiobiotin synthetase: bioD (TERTU_0493).
(5) Dethiobiotin => Biotin. Dethiobiotin + Sulfur donor + 2 S-Adenosyl-L-methionine + 2 e- + 2 H+ <=> Biotin + 2 L-Methionine + 2 5'-Deoxyadenosine (R01078, EC 2.8.1.6). Catalysed by biotin synthase: bioB (TERTU_0490), TERTU_3309.

[Reaction sequence 2 (genes listed for only part of it)]
(1) Malonyl-[acyl-carrier protein] => Malonyl-[acp] methyl ester. S-Adenosyl-L-methionine + Malonyl-[acyl-carrier protein] <=> S-Adenosyl-L-homocysteine + Malonyl-[acp] methyl ester (R09543, EC 2.1.1.197). Catalysed by malonyl-CoA O-methyltransferase: TERTU_0492.
(2) Malonyl-[acp] methyl ester => 3-Ketoglutaryl-[acp] methyl ester. Malonyl-[acp] methyl ester + Malonyl-[acyl-carrier protein] <=> 3-Ketoglutaryl-[acp] methyl ester + CO2 + Acyl-carrier protein (R10115, EC 2.3.1.179, 2.3.1.41). Catalysed by 3-oxoacyl-[acyl-carrier-protein] synthase I: TERTU_4608, TERTU_3272, TERTU_0947, TERTU_4187; 3-oxoacyl-[acyl-carrier-protein] synthase II: fabF (TERTU_1722), TERTU_3289.
(3) 3-Ketoglutaryl-[acp] methyl ester => 3-Hydroxyglutaryl-[acp] methyl ester. 3-Ketoglutaryl-[acp] methyl ester + NADPH + H+ <=> 3-Hydroxyglutaryl-[acp] methyl ester + NADP+ (R10116, EC 1.1.1.100). Catalysed by 3-oxoacyl-[acyl-carrier protein] reductase: fabG (TERTU_1720), TERTU_3288.
(4) 3-Hydroxyglutaryl-[acp] methyl ester => Enoylglutaryl-[acp] methyl ester. 3-Hydroxyglutaryl-[acp] methyl ester <=> Enoylglutaryl-[acp] methyl ester + H2O (R10117, EC 4.2.1.59). Catalysed by 3-hydroxyacyl-[acyl-carrier-protein] dehydratase: fabZ (TERTU_1015), TERTU_3274.
(5) Enoylglutaryl-[acp] methyl ester => Glutaryl-[acp] methyl ester. Reaction R10118. No gene is listed for this step.
(6) Glutaryl-[acp] methyl ester => 3-Ketopimeloyl-[acp] methyl ester. Glutaryl-[acp] methyl ester + Malonyl-[acyl-carrier protein] <=> 3-Ketopimeloyl-[acp] methyl ester + CO2 + Acyl-carrier protein (R10119, EC 2.3.1.179, 2.3.1.41). Catalysed by 3-oxoacyl-[acyl-carrier-protein] synthase I: TERTU_4608, TERTU_3272, TERTU_0947, TERTU_4187; 3-oxoacyl-[acyl-carrier-protein] synthase II: fabF, TERTU_3289.
(7) 3-Ketopimeloyl-[acp] methyl ester => 3-Hydroxypimeloyl-[acp] methyl ester. 3-Ketopimeloyl-[acp] methyl ester + NADPH + H+ <=> 3-Hydroxypimeloyl-[acp] methyl ester + NADP+ (R10120, EC 1.1.1.100). Catalysed by 3-oxoacyl-[acyl-carrier protein] reductase: fabG, TERTU_3288.
(8) 3-Hydroxypimeloyl-[acp] methyl ester => Enoylpimeloyl-[acp] methyl ester. 3-Hydroxypimeloyl-[acp] methyl ester <=> Enoylpimeloyl-[acp] methyl ester + H2O (R10121, EC 4.2.1.59). Catalysed by 3-hydroxyacyl-[acyl-carrier-protein] dehydratase: fabZ, TERTU_3274.
(9) Enoylpimeloyl-[acp] methyl ester => Pimeloyl-[acyl-carrier protein] methyl ester. Reaction R10122. No gene is listed for this step.
(10) Pimeloyl-[acyl-carrier protein] methyl ester => Pimeloyl-[acyl-carrier protein]. Reaction R09725. No gene is listed for this step.

[Further reactions]
8-Amino-7-(carboxyamino)nonanoate => Dethiobiotin. 8-Amino-7-(carboxyamino)nonanoate + ATP <=> Dethiobiotin + ADP + Orthophosphate (R12934, EC 6.3.3.3). Catalysed by dethiobiotin synthetase: bioD.
Biotin => Biotinyl-5'-AMP. ATP + Biotin <=> Diphosphate + Biotinyl-5'-AMP (R01074, EC 6.3.4.15). Catalysed by BirA family transcriptional regulator, biotin operon repressor / biotin---[acetyl-CoA-carboxylase] ligase: TERTU_0866.
Biotinyl-5'-AMP => Holo-[carboxylase]. Biotinyl-5'-AMP + Apo-[carboxylase] <=> AMP + Holo-[carboxylase] (R05145, EC 6.3.4.15). Catalysed by BirA family transcriptional regulator, biotin operon repressor / biotin---[acetyl-CoA-carboxylase] ligase: TERTU_0866.

Name of this pathway: Biotin metabolism - Teredinibacter turnerae
KEGG pathway ttu00780
Class: Metabolism > Metabolism of cofactors and vitamins

[Modules complete in this genome]
Biotin biosynthesis, pimeloyl-ACP/CoA => biotin (M00123)
